Pathway: Pinene, camphor and geraniol degradation - Candidatus Nitrosocosmicus oleophilus
KEGG pathway taa00907
Organism: Candidatus Nitrosocosmicus oleophilus (Prokaryotes > Archaea > Nitrososphaerota > Nitrosocosmicus)
Derived from the reference map by orthology, which does not show that the pathway is active here.
Class: Metabolism > Metabolism of terpenoids and polyketides

[Reactions]
  Geraniol => Geranial. Geraniol + NADP+ <=> Geranial + NADPH + H+ (R03581, EC 1.1.1.183). Catalysed by alcohol/geraniol dehydrogenase (NADP+): ahr (NMY3_01370).
  Nerol => cis-Citral. Nerol + NADP+ <=> cis-Citral + NADPH + H+ (R08083, EC 1.1.1.183). Catalysed by alcohol/geraniol dehydrogenase (NADP+): ahr.

[Compounds on the reference map, across all species]
Acetyl-CoA; 2-Methylpropanoyl-CoA; (+)-Camphor; (-)-Camphor; 3-(4-Methylpent-3-en-1-yl)pent-2-enedioyl-CoA; Geranial; Geraniol; Geranoyl-CoA; alpha-Pinene-oxide; 5-Oxo-1,2-campholide; (+)-Bornane-2,5-dione; 3-Methylcrotonyl-CoA; (+)-exo-5-Hydroxycamphor; (Z)-2-Methyl-5-isopropylhexa-2,5-dienal; 3-Hydroxy-3-(4-methylpent-3-en-1-yl)glutaryl-CoA; [(1R)-2,2,3-Trimethyl-5-oxocyclopent-3-enyl]acetyl-CoA; cis-Citral; (R)-(+)-Citronellal; beta-Citronellol; Nerol; alpha-Pinene; Pinocarvone; (S)-(-)-Citronellal; (-)-Citronellol; Myrtenol; Myrtenal; Myrtenic acid; Pinocarveol; trans-2-Methyl-5-isopropylhexa-2,5-dienal; trans-2-Methyl-5-isopropylhexa-2,5-dienoic acid; cis-2-Methyl-5-isopropylhexa-2,5-dienoic acid; trans-2-Methyl-5-isopropylhexa-2,5-dienoyl-CoA; cis-2-Methyl-5-isopropylhexa-2,5-dienoyl-CoA; 3-Hydroxy-2,6-dimethyl-5-methylene-heptanoyl-CoA; 2,6-Dimethyl-5-methylene-3-oxo-heptanoyl-CoA; 3-Isopropylbut-3-enoyl-CoA; 3-Isopropyl-3-butenoic acid; Geranic acid; Citronellate; Citronellyl-CoA; trans-Geranyl-CoA; 7-Methyl-3-oxo-6-octenoyl-CoA; (2E)-5-Methylhexa-2,4-dienoyl-CoA; 3-Hydroxy-5-methylhex-4-enoyl-CoA; 5-Methylhex-4-enoyl-CoA; 5-Methyl-3-oxo-4-hexenoyl-CoA; [(1R)-2,2,3-Trimethyl-5-oxocyclopent-3-enyl]acetate; Bornane-2,6-dione; [(2R)-3,3,4-Trimethyl-6-oxo-3,6-dihydro-1H-pyran-2-yl]acetyl-CoA; (+)-6-exo-Hydroxycamphor; (+)-6-endo-Hydroxycamphor; [(1S)-4-Hydroxy-2,2,3-trimethylcyclopent-3-enyl]acetate; (-)-Bornane-2,5-dione; (-)-5-Oxo-1,2-campholide; (-)-3-exo-Hydroxycamphor

[Related pathways]
  Valine, leucine and isoleucine degradation
